Menaquinone biosynthesis in Halorubrum tropicale

Class: Quinol/quinone metabolism. Proteins placed by automatic annotation (unreviewed entries).

Sub-pathway: menaquinol from 1,4-dihydroxy-2-naphthoate
Step 1 of 2: 1,4-dihydroxy-2-naphthoate polyprenyltransferase (EC 2.5.1.74). Genes: menA (AMR74_11365, A0A0M9APC8)
  an all-trans-polyprenyl diphosphate + 1,4-dihydroxy-2-naphthoate + H(+) = a 2-demethylmenaquinol + CO2 + diphosphate [RHEA:26478]

Not placed at a step:
Member: o-succinylbenzoate synthase (EC 4.2.1.113). Genes: menC (AMR74_11370, A0A0N0BQZ9)
  (1R,6R)-6-hydroxy-2-succinyl-cyclohexa-2,4-diene-1-carboxylate = 2-succinylbenzoate + H2O [RHEA:10196]
Member: 2-succinyl-5-enolpyruvyl-6-hydroxy-3-cyclohexene-1-carboxylic-acid synthase (EC 2.2.1.9). Genes: menD (AMR74_05990, A0A0M9ASM3)
  isochorismate + 2-oxoglutarate + H(+) = 5-enolpyruvoyl-6-hydroxy-2-succinyl-cyclohex-3-ene-1-carboxylate + CO2 [RHEA:25593]
Member: 1,4-dihydroxy-2-naphthoyl-CoA synthase (EC 4.1.3.36). Genes: menB (AMR74_04615, A0A0N0BSE5)
  2-succinylbenzoyl-CoA + H(+) = 1,4-dihydroxy-2-naphthoyl-CoA + H2O [RHEA:26562]
